9823 (GEMsforTrophicLevels): Thiamine metabolism
Organism: Sus scrofa
7 reactions and 5 genes.

1. HMR_8744
   H2O + thiamin-PP => H+ + Pi + thiamin-P  (mitochondria)
   Genes: NTPCR

2. HMR_4204, EC 2.7.6.2
   ATP + thiamin => AMP + H+ + thiamin-PP  (cytosol)
   Genes: TPK1

3. HMR_4206, EC 2.7.6.2
   ATP + thiamin-PP => ADP + thiamin-PPP  (cytosol)
   Genes: TPK1

4. HMR_4207, EC 3.6.1.28
   H2O + thiamin-PPP => H+ + Pi + thiamin-PP  (cytosol)
   Genes: THTPA

5. HMR_4208, EC 3.6.1.15
   H2O + thiamin-PP => H+ + Pi + thiamin-P  (cytosol)
   Genes: NTPCR

6. HMR_8748
   H2O + thiamin-P => Pi + thiamin  (cytosol)

7. HMR_8746, EC 1.2.4.1
   H+ + pyruvate + thiamin-PP => 2-(alpha-hydroxyethyl)thiamine-diphosphate + CO2  (cytosol)
   Genes: (PDHA1 and PDHB) or PDHB